FAD biosynthesis in Ramlibacter henchirensis

Class: Cofactor biosynthesis. Proteins placed by automatic annotation (unreviewed entries).

Sub-pathway: FAD from FMN
Step 1 of 1: FAD synthase (EC 2.7.7.2); riboflavin kinase (EC 2.7.1.26). Genes: EZ313_12570 (A0A4Z0C701)
  FMN + ATP + H(+) = FAD + diphosphate [RHEA:17237]
  riboflavin + ATP = FMN + ADP + H(+) [RHEA:14357]
